Pathway: Biotin metabolism - Paraburkholderia atlantica CCGE1002
KEGG pathway bge00780
Organism: Paraburkholderia atlantica CCGE1002 (Prokaryotes > Bacteria > Betaproteobacteria > Paraburkholderia)
The steps and any description are KEGG's general ones. This genome's genes are matched to them by orthology.
Class: Metabolism > Metabolism of cofactors and vitamins

[Biotin biosynthesis, pimeloyl-ACP/CoA => biotin (module M00123, complete in this genome)]
Step 1: Pimeloyl-[acyl-carrier protein] => 8-Amino-7-oxononanoate. Pimeloyl-[acyl-carrier protein] + L-Alanine <=> 8-Amino-7-oxononanoate + Acyl-carrier protein + CO2 (R10124, EC 2.3.1.47). Catalysed by 8-amino-7-oxononanoate synthase: BC1002_0190.
Step 2: New starting compound: Pimeloyl-CoA => 8-Amino-7-oxononanoate. Pimeloyl-CoA + L-Alanine <=> 8-Amino-7-oxononanoate + CoA + CO2 (R03210, EC 2.3.1.47). Catalysed by 8-amino-7-oxononanoate synthase: BC1002_0190.
Step 3: 8-Amino-7-oxononanoate => 7,8-Diaminononanoate. S-Adenosyl-L-methionine + 8-Amino-7-oxononanoate <=> S-Adenosyl-4-methylthio-2-oxobutanoate + 7,8-Diaminononanoate (R03231, EC 2.6.1.62). Catalysed by adenosylmethionine---8-amino-7-oxononanoate aminotransferase: BC1002_0191.
Step 4: 7,8-Diaminononanoate => Dethiobiotin. ATP + 7,8-Diaminononanoate + CO2 <=> ADP + Orthophosphate + Dethiobiotin (R03182, EC 6.3.3.3). Catalysed by dethiobiotin synthetase: BC1002_0189.
Step 5: Dethiobiotin => Biotin. Dethiobiotin + Sulfur donor + 2 S-Adenosyl-L-methionine + 2 e- + 2 H+ <=> Biotin + 2 L-Methionine + 2 5'-Deoxyadenosine (R01078, EC 2.8.1.6). Catalysed by biotin synthase: BC1002_0188.

[Pimeloyl-ACP biosynthesis, BioC-BioH pathway, malonyl-ACP => pimeloyl-ACP (module M00572, partly present)]
Step 1: Malonyl-[acyl-carrier protein] => Malonyl-[acp] methyl ester. S-Adenosyl-L-methionine + Malonyl-[acyl-carrier protein] <=> S-Adenosyl-L-homocysteine + Malonyl-[acp] methyl ester (R09543, EC 2.1.1.197). Catalysed by malonyl-CoA O-methyltransferase: BC1002_0268.
Step 2: Malonyl-[acp] methyl ester => 3-Ketoglutaryl-[acp] methyl ester. Malonyl-[acp] methyl ester + Malonyl-[acyl-carrier protein] <=> 3-Ketoglutaryl-[acp] methyl ester + CO2 + Acyl-carrier protein (R10115, EC 2.3.1.179, 2.3.1.41). Catalysed by 3-oxoacyl-[acyl-carrier-protein] synthase I: BC1002_2265, BC1002_2269; 3-oxoacyl-[acyl-carrier-protein] synthase II: BC1002_2266, BC1002_2139.
Step 3: 3-Ketoglutaryl-[acp] methyl ester => 3-Hydroxyglutaryl-[acp] methyl ester. 3-Ketoglutaryl-[acp] methyl ester + NADPH + H+ <=> 3-Hydroxyglutaryl-[acp] methyl ester + NADP+ (R10116, EC 1.1.1.100). Catalysed by 3-oxoacyl-[acyl-carrier protein] reductase: BC1002_2267, BC1002_2141, BC1002_5397, BC1002_6020, BC1002_0791, BC1002_0914, BC1002_1052, BC1002_5128, BC1002_1615, BC1002_1216, BC1002_5619, BC1002_6574.
Step 4: 3-Hydroxyglutaryl-[acp] methyl ester => Enoylglutaryl-[acp] methyl ester. 3-Hydroxyglutaryl-[acp] methyl ester <=> Enoylglutaryl-[acp] methyl ester + H2O (R10117, EC 4.2.1.59). Catalysed by 3-hydroxyacyl-[acyl-carrier-protein] dehydratase: BC1002_1762.
Step 5: Enoylglutaryl-[acp] methyl ester => Glutaryl-[acp] methyl ester. Enoylglutaryl-[acp] methyl ester + NADPH + H+ <=> Glutaryl-[acp] methyl ester + NADP+ (R10118, EC 1.3.1.10). Catalysed by enoyl-[acyl-carrier protein] reductase I: BC1002_5544.
Step 6: Glutaryl-[acp] methyl ester => 3-Ketopimeloyl-[acp] methyl ester. Glutaryl-[acp] methyl ester + Malonyl-[acyl-carrier protein] <=> 3-Ketopimeloyl-[acp] methyl ester + CO2 + Acyl-carrier protein (R10119, EC 2.3.1.179, 2.3.1.41). Catalysed by 3-oxoacyl-[acyl-carrier-protein] synthase I: BC1002_2265, BC1002_2269; 3-oxoacyl-[acyl-carrier-protein] synthase II: BC1002_2266, BC1002_2139.
Step 7: 3-Ketopimeloyl-[acp] methyl ester => 3-Hydroxypimeloyl-[acp] methyl ester. 3-Ketopimeloyl-[acp] methyl ester + NADPH + H+ <=> 3-Hydroxypimeloyl-[acp] methyl ester + NADP+ (R10120, EC 1.1.1.100). Catalysed by 3-oxoacyl-[acyl-carrier protein] reductase: BC1002_2267, BC1002_2141, BC1002_5397, BC1002_6020, BC1002_0791, BC1002_0914, BC1002_1052, BC1002_5128, BC1002_1615, BC1002_1216, BC1002_5619, BC1002_6574.
Step 8: 3-Hydroxypimeloyl-[acp] methyl ester => Enoylpimeloyl-[acp] methyl ester. 3-Hydroxypimeloyl-[acp] methyl ester <=> Enoylpimeloyl-[acp] methyl ester + H2O (R10121, EC 4.2.1.59). Catalysed by 3-hydroxyacyl-[acyl-carrier-protein] dehydratase: BC1002_1762.
Step 9: Enoylpimeloyl-[acp] methyl ester => Pimeloyl-[acyl-carrier protein] methyl ester. Enoylpimeloyl-[acp] methyl ester + NADPH + H+ <=> Pimeloyl-[acyl-carrier protein] methyl ester + NADP+ (R10122, EC 1.3.1.10). Catalysed by enoyl-[acyl-carrier protein] reductase I: BC1002_5544.
Step 10: Pimeloyl-[acyl-carrier protein] methyl ester => Pimeloyl-[acyl-carrier protein]. Reaction R09725. No gene is listed for this step.

[Further reactions]
8-Amino-7-(carboxyamino)nonanoate => Dethiobiotin. 8-Amino-7-(carboxyamino)nonanoate + ATP <=> Dethiobiotin + ADP + Orthophosphate (R12934, EC 6.3.3.3). Catalysed by dethiobiotin synthetase: BC1002_0189.
Biotin => Biotinyl-5'-AMP. ATP + Biotin <=> Diphosphate + Biotinyl-5'-AMP (R01074, EC 6.3.4.15). Catalysed by BirA family transcriptional regulator, biotin operon repressor / biotin---[acetyl-CoA-carboxylase] ligase: BC1002_0226.
Biotinyl-5'-AMP => Holo-[carboxylase]. Biotinyl-5'-AMP + Apo-[carboxylase] <=> AMP + Holo-[carboxylase] (R05145, EC 6.3.4.15). Catalysed by BirA family transcriptional regulator, biotin operon repressor / biotin---[acetyl-CoA-carboxylase] ligase: BC1002_0226.

[Modules complete in this genome]
Biotin biosynthesis, pimeloyl-ACP/CoA => biotin (M00123)
